Ectoine biosynthesis in Salsuginibacillus halophilus

Class: Amine and polyamine biosynthesis. Proteins placed by automatic annotation (unreviewed entries).

Sub-pathway: L-ectoine from L-aspartate 4-semialdehyde
Step 1 of 3: diaminobutyrate--2-oxoglutarate transaminase (EC 2.6.1.76). Genes: B0H94_110114 (A0A2P8HBN2)
  L-2,4-diaminobutanoate + 2-oxoglutarate = L-aspartate 4-semialdehyde + L-glutamate [RHEA:11160]
Step 2 of 3: diaminobutyrate acetyltransferase (EC 2.3.1.178). Genes: ectA (B0H94_110115, A0A2P8HBN6)
  L-2,4-diaminobutanoate + acetyl-CoA = (2S)-4-acetamido-2-aminobutanoate + CoA + H(+) [RHEA:16901]
Step 3 of 3: ectoine synthase (EC 4.2.1.108). Genes: ectC (B0H94_110113, A0A2P8HBN5)
  (2S)-4-acetamido-2-aminobutanoate = L-ectoine + H2O [RHEA:17281]
